EMBL GEMs Rhodococcus marinonascens NBRC 14363: Putative Transporters
Organism: Rhodococcus marinonascens NBRC 14363
4 reactions and 2 genes.
The model file names no subsystems; reactions are grouped by the subsystem or pathway that their identifiers have in BiGG, VMH, KEGG or MetaCyc, so a group may be only a fragment of its pathway.

1. D-galactarte transport via proton symport, reversible (GALCTt2r)
   D-Galactarate [extracellular space] + H+ [extracellular space] ⇌ D-Galactarate [cytosol] + H+ [cytosol]
   Genes: WP_072687296.1

2. D-glucarate transport via proton symport, reversible (GLCRt2r)
   D-Glucarate [extracellular space] + H+ [extracellular space] ⇌ D-Glucarate [cytosol] + H+ [cytosol]
   Genes: WP_072687296.1

3. 3-hydroxycinnamic acid transport via proton symport, reversible (HCINNMt2r)
   3-hydroxycinnamic acid [extracellular space] + H+ [extracellular space] ⇌ 3-hydroxycinnamic acid [cytosol] + H+ [cytosol]
   Genes: WP_084721910.1

4. 3-(3-hydroxyphenyl)propionate transport via proton symport, reversible (HPPPNt2r)
   3-(3-hydroxy-phenyl)propionate [extracellular space] + H+ [extracellular space] ⇌ 3-(3-hydroxy-phenyl)propionate [cytosol] + H+ [cytosol]
   Genes: WP_084721910.1

Genes: WP_072687296.1, WP_084721910.1